Phosphatidylethanolamine biosynthesis in Tardiphaga robiniae

Class: Phospholipid metabolism. Proteins placed by automatic annotation (unreviewed entries).

Sub-pathway: phosphatidylethanolamine from CDP-diacylglycerol
Step 2 of 2: phosphatidylserine decarboxylase (EC 4.1.1.65). Genes: psd (A4A58_20585, A0A164AFV3)
  a 1,2-diacyl-sn-glycero-3-phospho-L-serine + H(+) = a 1,2-diacyl-sn-glycero-3-phosphoethanolamine + CO2 [RHEA:20828]
